1,4-dihydroxy-2-naphthoate biosynthesis in Aeromonas simiae

Class: Quinol/quinone metabolism. Proteins placed by automatic annotation (unreviewed entries).

Sub-pathway: 1,4-dihydroxy-2-naphthoate from chorismate
Step 1 of 7: isochorismate synthase (EC 5.4.4.2). Genes: menF (FE240_15835, A0A5J6WY95)
  chorismate = isochorismate [RHEA:18985]
Step 2 of 7: 2-succinyl-5-enolpyruvyl-6-hydroxy-3-cyclohexene-1-carboxylic-acid synthase (EC 2.2.1.9). Genes: menD (FE240_15840, A0A5J6X1Q8)
  isochorismate + 2-oxoglutarate + H(+) = 5-enolpyruvoyl-6-hydroxy-2-succinyl-cyclohex-3-ene-1-carboxylate + CO2 [RHEA:25593]
Step 4 of 7: o-succinylbenzoate synthase (EC 4.2.1.113). Genes: menC (FE240_15855, A0A5J6WXY5)
  (1R,6R)-6-hydroxy-2-succinyl-cyclohexa-2,4-diene-1-carboxylate = 2-succinylbenzoate + H2O [RHEA:10196]
Step 6 of 7: 1,4-dihydroxy-2-naphthoyl-CoA synthase (EC 4.1.3.36). Genes: menB (FE240_15850, A0A5J6X2M0)
  2-succinylbenzoyl-CoA + H(+) = 1,4-dihydroxy-2-naphthoyl-CoA + H2O [RHEA:26562]
